Fatty acid beta-oxidation in Alteribacter keqinensis

Class: Lipid metabolism. Proteins placed by automatic annotation (unreviewed entries).

Member: 3-hydroxyacyl-CoA dehydrogenase (EC 1.1.1.35). Genes: EBO34_11980 (A0A3M7TQK6)
  a (3S)-3-hydroxyacyl-CoA + NAD(+) = a 3-oxoacyl-CoA + NADH + H(+) [RHEA:22432]
